Organism: Zea mays NC350
Source: MaizeGDB_E2P2_NC350 E2P2 pathway table (computationally predicted pathway/genome database)

Steps:
1. 2 ATP + L-glutamine + hydrogen carbonate + H2O => L-glutamate + carbamoyl phosphate + 2 ADP + phosphate + 2 H+ (EC 6.3.5.5)
   enzyme: carbamoyl-phosphate synthase (glutamine-hydrolyzing), encoded by Zm00036ab164390, Zm00036ab194310, Zm00036ab258260, Zm00036ab324900, Zm00036ab368200
2. L-aspartate + carbamoyl phosphate => H+ + N-carbamoyl-L-aspartate + phosphate (EC 2.1.3.2)
   enzyme: aspartate carbamoyltransferase, encoded by Zm00036ab183540, Zm00036ab425400
3. H+ + N-carbamoyl-L-aspartate => (S)-dihydroorotate + H2O (EC 3.5.2.3)
   enzyme: dihydroorotase, encoded by Zm00036ab156890, Zm00036ab432670
4. an electron-transfer quinone + (S)-dihydroorotate [in] => an electron-transfer quinol + orotate [in] (EC 1.3.5.2; location: inner membrane (sensu Gram-negative Bacteria))
   enzyme: dihydroorotate dehydrogenase (quinone), encoded by Zm00036ab446230
5. 5-phospho-α-D-ribose 1-diphosphate + orotate => orotidine 5'-phosphate + diphosphate (EC 2.4.2.10)
   enzyme: orotate phosphoribosyltransferase, encoded by Zm00036ab144900, Zm00036ab144910, Zm00036ab144920, Zm00036ab370150, Zm00036ab374070
6. orotidine 5'-phosphate + H+ => UMP + CO2 (EC 4.1.1.23)
   enzyme: orotidine-5'-phosphate decarboxylase, encoded by Zm00036ab144900, Zm00036ab144910, Zm00036ab144920, Zm00036ab370150, Zm00036ab374070

Genes (15): Zm00036ab164390, Zm00036ab194310, Zm00036ab258260, Zm00036ab324900, Zm00036ab368200, Zm00036ab183540, Zm00036ab425400, Zm00036ab156890, Zm00036ab432670, Zm00036ab446230, Zm00036ab144900, Zm00036ab144910, Zm00036ab144920, Zm00036ab370150, Zm00036ab374070

Pathway name: UMP biosynthesis I

Identifier: PWY-5686
Synonyms: uridine-5'-phosphate biosynthesis I; de novo biosynthesis of uridine-5'-phosphate I; de novo biosynthesis of uridine-5'-monophosphate I
Pathway class: UMP Biosynthesis
Linked pathways: UMP -> UTP and CTP de novo biosynthesis; L-aspartate -> L-aspartate biosynthesis; L-glutamine -> L-glutamine biosynthesis I
Evidence in the reference record: experimental

Summary (from the reference record of this pathway):
General background: Besides purines (see superpathway of purine nucleotides de novo biosynthesis I) pyrimidines represent the other class of nucleotides found in all living organisms. Pyrimidines belong to the most important cellular components involved in growth, development and reproduction of plants as well as a large number of essential metabolic progressions such as interconversions from sugar to polysaccharides to glycoproteins and phospholipids [PMID 12369616] [PMID 14977572] [PMID 16024685] [PMID 16669783]. The de novo biosynthesis of pyrimidine nucleotide (this pathway) appears to be one of the most ancient biochemical pathways as it is evolutionary conserved in all species. Although the enzymatic steps in this pathway are conserved throughout all living beings some differences in the enzymes are perceptible between plants and other organisms. While in plants the first three steps are catalyzed by three different proteins such as in bacteria mammals proceed via one multifunctional protein, i.e. CAD (Carbamoylphosphate/synthase-Aspartate/transcarbamoylase-Dihydroorotase) [PMID 8619816]. But then, the last two steps of the pathway are carried out by a bi-functional enzyme in plants and mammals (UMP synthetase) [PMID 2876681] [PMID 9490773] whereas bacteria express two separate proteins for that purpose. Insofar, the plant pathway in terms of enzymes resembles a chimera between prokaryotes and other eukaryotic organisms. All the enzymatic steps but one takes place in the chloroplast [PMID 16664505]. The one exception is the reaction catalyzed by dihydroorotate dehydrogenase, forming orotate (OA) from dihydroorotate (DHO) that has been found to occur in the mitochondria. Therefore the de novo pyrimidine biosynthesis pathway is distributed between two different subcellular locations implying the involvement of transporters. These transporters have to organize the transport of DHO into and OR out of the mitochondria to provide the UMP synthase with the substrate for the final reaction that forms UMP. So far, none of those transporters have been identified yet but recent research concerning a large family of nucleoside transporters in Arabidopsis thaliana indicate that some of them may be functional complementary to transporters involved in yeast pyrimidine metabolism such as the yeast uracil permease [PMID 12810710]. About the pathway: The de novo pyrimidine nucleotide biosynthetic pathway comprises of six enzymatic steps converting carbamoyl phosphate (CP), aspartate and 5-phosphoribosyl-1-pyrophosphate (PRPP) to the first pyrimidin, i.e. uridine-5'-monophosphate (UMP). The first enzyme, carbamoylphosphate synthase (CPSase) forms carbamoyl-phosphate which is not only an intermediate of pyrimidine synthesis but also a precursor for arginine biosynthesis I (via L-ornithine). The CPAse in plants consists of two subunits which are encoded by different genes. The small subunit (CarA - At3g27740) of CPAse exhibits glutamine amidotransferase activity (EC 6.3.5.5) whereas the large subunit (CarB - At1g29900) catalyzes the CPAse reaction (see ammonium + CO2 + 2 ATP + H2O → carbamoyl-phosphate + 2 ADP + phosphate + 3 H+) and is discussed as having regulatory properties. However, the enzyme has not yet been isolated and functionally characterized in Arabidosis. The next step catalyzed by aspartate transcarbamoylase (ATCase) condensates CP with aspartate and forms carbamoylaspartate (CA) [PMID 8041358] which is cyclizised in the following reaction top form the pyrimidine ring in dihydroorotate. The cDNA of Arabidopsis thaliana encoding for the corresponding enzyme, i.e. dihydroorotase has been isolated but remains to be characterized. The dihydroorotic dehydrogenase, the enzyme oxidizing dihydroorotate to yield orotate has been identified in Arabidopsis by functional complementation of auxotrophic yeast mutants [PMID 1303803] and its purified form shown to be structurally and biochemically different from the corresponding animal enzyme [PMID 12372626]. The final two steps, the condensation of orotate with PRPP forming orotidine 5'-monophosphate (OMP) followed by the decarboylation or OMP to finally form UMP is carried out by the bi-functional UMP synthase. The gene encoding this enzyme merges orotate phosphoribosyltransferase activity (5'-domain) and orotidylate decarboxylase acitivity (3'-domain) which has been shown by functional complementation in yeast mutants deficient in either one of those activities [PMID 8041358]. This step is considered as the rate-limiting step of the overall de novo biosynthesis of pyrimidine nucleotides [PMID 9490773].
